9940 (GEMsforTrophicLevels): Tricarboxylic acid cycle and glyoxylate/dicarboxylate metabolism
Organism: Ovis aries
47 reactions and 50 genes.

reaction | equation | compartment | EC | gene rule | PMID
HMR_4111 | H+ + oxalosuccinate -> AKG + CO2 | cytosol | 1.1.1.42 | IDH2 or IDH1 | 16489927, 9866202
HMR_4112 | H+ + oxalosuccinate -> AKG + CO2 | mitochondria | 1.1.1.42 | IDH2 or IDH1 | 16489927, 9866202
HMR_4209 | AKG + H+ + thiamin-PP -> 3-carboxy-1-hydroxypropyl-ThPP + CO2 | mitochondria | 1.2.4.2 | OGDH or DHTKD1 or OGDHL | 10676873, 3207422
HMR_6413 | 3-carboxy-1-hydroxypropyl-ThPP + lipoamide -> S-succinyldihydrolipoamide + thiamin-PP | mitochondria | 1.2.4.2 | OGDH or DHTKD1 or OGDHL | 10676873
HMR_6414 | CoA + S-succinyldihydrolipoamide <-> dihydrolipoamide + succinyl-CoA | mitochondria | 2.3.1.61 | DLST | 8076640, 9620315
HMR_3787 | acetoacetate + succinyl-CoA -> acetoacetyl-CoA + succinate | mitochondria | 2.8.3.5 | OXCT1 | 8751852
HMR_4147 | CoA + GTP + succinate <-> GDP + Pi + succinyl-CoA | mitochondria | 6.2.1.4 | (SUCLG1 and SUCLG2) or ((SUCLA2 or ENSOARG00020012304 or ENSOARG00020021470) and SUCLG1) | 2943604, 3422742, 3956747, 9765291
HMR_4152 | ADP + Pi + succinyl-CoA <-> ATP + CoA + succinate | mitochondria | 6.2.1.5 | (SUCLG1 and SUCLG2) or ((SUCLA2 or ENSOARG00020012304 or ENSOARG00020021470) and SUCLG1) | 2943604, 3956747, 9765291
HMR_4652 | fumarate + ubiquinol <-> succinate + ubiquinone | mitochondria | 1.3.5.1 | (ENSOARG00020005992 or SDHB) and SDHC and SDHD | 2843227
HMR_8743 | FADH2 + fumarate <-> FAD + succinate | mitochondria | 1.3.5.1 | (ENSOARG00020005992 or SDHB) and SDHC and SDHD | -
HMR_5297 | AKG + CoA + NAD+ -> CO2 + NADH + succinyl-CoA | mitochondria | 1.2.4.2 | OGDH and DLD and DLST | 18004749, 18206986, 3207422
HMR_6411 | AKG + H+ + lipoamide -> CO2 + S-succinyldihydrolipoamide | mitochondria | 1.2.4.2 | OGDH or DHTKD1 or OGDHL | 10676873
HMR_4113 | H+ + oxalosuccinate -> AKG + CO2 | peroxisome | 1.1.1.42 | IDH2 or IDH1 | 16489927, 9866202
HMR_4149 | ATP + citrate + CoA -> acetyl-CoA + ADP + OAA + Pi | cytosol | 2.3.3.8 | ACLY | 1371749, 7417478
HMR_4139 | H+ + NADH + OAA <-> malate + NAD+ | cytosol | 1.1.1.37 | MDH1 or MDH1B | 6625603, 7305925
HMR_4408 | fumarate + H2O <-> malate | cytosol | 4.2.1.2 | FH | 7287666
HMR_4410 | fumarate + H2O <-> malate | mitochondria | 4.2.1.2 | FH | 7287666
HMR_4141 | H+ + NADH + OAA <-> malate + NAD+ | mitochondria | 1.1.1.37 | MDH2 | 6625603, 7305925
HMR_4454 | citrate <-> isocitrate | cytosol | 4.2.1.3 | ACO1 or IREB2 | 15263083, 16511074
HMR_0710 | isocitrate + NADP+ -> AKG + CO2 + NADPH | cytosol | 1.1.1.42 | IDH2 or IDH1 | 10521434, 15173171
HMR_4585 | H+ + NADPH + oxalosuccinate <-> isocitrate + NADP+ | cytosol | 1.1.1.42 | IDH2 or IDH1 | 10521434, 16489927, 9866202
HMR_4458 | cis-aconitate + H2O <-> citrate | mitochondria | 4.2.1.3 | ACO1 or ACO2 | 15263083, 16511074
HMR_4145 | citrate + CoA + H+ <-> acetyl-CoA + H2O + OAA | mitochondria | 2.3.3.1, 2.3.3.3 | CS | 12549038
HMR_4456 | citrate <-> isocitrate | mitochondria | 4.2.1.3 | ACO1 or ACO2 | 15263083, 16511074
HMR_3957 | isocitrate + NAD+ -> AKG + CO2 + NADH | mitochondria | 1.1.1.41 | IDH3B or IDH3A or ENSOARG00020024407 | -
HMR_3958 | isocitrate + NADP+ -> AKG + CO2 + NADPH | mitochondria | 1.1.1.42 | IDH2 or IDH1 | -
HMR_4586 | H+ + NADPH + oxalosuccinate <-> isocitrate + NADP+ | mitochondria | 1.1.1.42 | IDH2 or IDH1 | 10521434, 16489927, 9866202
HMR_4588 | H+ + NADH + oxalosuccinate <-> isocitrate + NAD+ | mitochondria | 1.1.1.42 | IDH2 or IDH1 | 10521434, 16489927, 18484410, 9866202
HMR_4589 | cis-aconitate + H2O <-> isocitrate | mitochondria | 4.2.1.3 | ACO1 or ACO2 | 15263083, 16511074
HMR_5294 | citrate -> acetate + OAA | mitochondria | 4.1.-.- | CLYBL | 11741334
HMR_4465 | H+ + hydroxypyruvate + NADPH -> glycerate + NADP+ | cytosol | 1.1.1.79, 1.1.1.81 | GRHPR | 2689175, 4835376, 8120891, 9463747
HMR_8781 | ATP + glycerate -> 2-phospho-D-glycerate + ADP + H+ | cytosol | - | - | -
HMR_4587 | H+ + NADPH + oxalosuccinate <-> isocitrate + NADP+ | peroxisome | 1.1.1.42 | IDH2 or IDH1 | 10521434, 16489927, 9866202
HMR_7706 | glycolate + O2 -> glyoxalate + H2O2 | peroxisome | 1.1.3.15 | HAO2 or HAO1 | -
HMR_7704 | glyoxalate + H2O + O2 -> H+ + H2O2 + oxalate | peroxisome | 1.1.3.15 | HAO2 or HAO1 | -
HMR_8772 | ATP + D-xylulose -> ADP + D-xylulose-1-phosphate + H+ | cytosol | 2.7.1.3 | KHK | -
HMR_8773 | D-xylulose-1-phosphate <-> DHAP + glycolaldehyde | cytosol | 4.1.2.13 | ALDOB or ALDOA or ALDOC | -
HMR_8775 | glycolaldehyde + H2O + NAD+ -> glycolate + 2 H+ + NADH | cytosol | 1.2.1.4, 1.2.1.5 | ENSOARG00020001921 or ENSOARG00020002445 or ALDH7A1 or ALDH1A3 or ENSOARG00020013912 or ENSOARG00020023199 or ENSOARG00020026416 or ALDH3A1 | -
HMR_8774 | H+ + hydroxypyruvate -> CO2 + glycolaldehyde | cytosol | - | - | -
HMR_8777 | H+ + hydroxypyruvate -> CO2 + glycolaldehyde | mitochondria | - | - | -
HMR_8778 | glycolaldehyde + H2O + NAD+ -> glycolate + 2 H+ + NADH | mitochondria | 1.2.1.3 | ENSOARG00020001921 or ENSOARG00020002020 or ENSOARG00020002445 or ALDH7A1 or ALDH2 or ENSOARG00020023199 or ENSOARG00020026416 | -
HMR_8779 | glyoxalate + H+ + NADPH -> glycolate + NADP+ | mitochondria | - | GRHPR | -
HMR_8780 | glyoxalate + H2O + NAD+ -> 2 H+ + NADH + oxalate | cytosol | 1.1.1.27 | LDHD or ENSOARG00020026000 or ENSOARG00020026053 | -
HMR_8782 | H+ + hydroxypyruvate + NADH -> glycerate + NAD+ | cytosol | 1.1.1.79, 1.1.1.81 | GRHPR | -
HPYRR2x: Hydroxypyruvate Reductase (NADH) | 3 H+ + 2 hydroxypyruvate + NADH -> NAD+ + 2 (S)-Glycerate | cytosol | 1.1.1.27 | LDHD or ENSOARG00020026053 | 14635115, 5635456
MDHx: Malate Dehydrogenase, Peroxisomal | NAD+ + malate <-> H+ + NADH + OAA | peroxisome | - | - | 17173541
CITL: Citrate Lyase | citrate -> acetate + OAA | cytosol | 4.1.3.6 | CLYBL | 11741334